LPS lipid A biosynthesis in Halomonas aestuarii

Class: Bacterial outer membrane biogenesis. Proteins placed by automatic annotation (unreviewed entries).

Member: glucosamine-1-phosphate N-acetyltransferase (EC 2.3.1.157); UDP-N-acetylglucosamine diphosphorylase (EC 2.7.7.23). Genes: glmU (BOX17_07765, A0A1J0VFN8)
  alpha-D-glucosamine 1-phosphate + acetyl-CoA = N-acetyl-alpha-D-glucosamine 1-phosphate + CoA + H(+) [RHEA:13725]
  N-acetyl-alpha-D-glucosamine 1-phosphate + UTP + H(+) = UDP-N-acetyl-alpha-D-glucosamine + diphosphate [RHEA:13509]
Member: UDP-3-O-(3-hydroxymyristoyl)glucosamine N-acyltransferase (EC 2.3.1.191). Genes: lpxD (BOX17_09990, A0A1J0VGV9)
  a UDP-3-O-[(3R)-3-hydroxyacyl]-alpha-D-glucosamine + a (3R)-hydroxyacyl-[ACP] = a UDP-2-N,3-O-bis[(3R)-3-hydroxyacyl]-alpha-D-glucosamine + holo-[ACP] + H(+) [RHEA:53836]
Member: lipid-A-disaccharide synthase (EC 2.4.1.182). Genes: lpxB (BOX17_10005, A0A1J0VGW5)
  a lipid X + a UDP-2-N,3-O-bis[(3R)-3-hydroxyacyl]-alpha-D-glucosamine = a lipid A disaccharide + UDP + H(+) [RHEA:67828]
